Organism: Sporisorium scitamineum. Proteins placed by automatic annotation (unreviewed entries).

Other members. Genes: SSCI02290.1 (A0A0F7RUZ0)

Pathway: pectin degradation (glycan metabolism) in Sporisorium scitamineum.
